Organism: Candidatus Vallotia cooleyia, genome GCF_020541305.1 (Betaproteobacteria); 3 of 11 orthologous groups of one pathway present.

- PyrR, Uracil phosphoribosyltransferase (COG2065; EC 2.4.2.9): GJV44_RS03440 (WP_226806906.1, 170 aa)
- NrdB, Ribonucleotide reductase beta subunit (COG0208; EC 1.17.4.1): GJV44_RS02085 (WP_226806830.1, 411 aa)
- NrdA, Ribonucleotide reductase alpha subunit (COG0209; EC 1.17.4.1): GJV44_RS02090 (WP_226806831.1, 992 aa)
Not found in this genome: Cdd (COG0295), SsnA (COG0402), Upp (COG0035), Udk (COG0572), DeoA (COG0213), Tdk (COG1435), Udp (COG2820), URH1 (COG1957)

Pathway or system: Pyrimidine salvage.
